Pathway: Peptidoglycan biosynthesis - Nonlabens marinus
KEGG pathway nmf00550
Organism: Nonlabens marinus (Prokaryotes > Bacteria > Bacteroidota > Nonlabens)
The steps and any description are KEGG's general ones. This genome's genes are matched to them by orthology.
Only part of this genome's gene assignments is listed here.
Class: Metabolism > Glycan biosynthesis and metabolism

Peptidoglycan is a macromolecule made of long aminosugar strands cross-linked by short peptides. It forms the cell wall in bacteria surrounding the cytoplasmic membrane. The glycan strands are typically comprised of repeating N-acetylglucosamine (GlcNAc) and N-acetylmuramic acid (MurNAc) disaccharides. Each MurNAc is linked to a peptide of three to five amino acid residues. Disaccharide subunits are first assembled on the cytoplasmic side of the bacterial membrane on a polyisoprenoid anchor (lipid I and II). Polymerization of disaccharide subunits by transglycosylases and cross-linking of glycan strands by transpeptidases occur on the other side of the membrane. Bacterial cell wall biosynthesis inhibitors form a major class of antibiotics.

Reactions:
- UDP-N-acetyl-alpha-D-glucosamine => UDP-N-acetyl-3-(1-carboxyvinyl)-D-glucosamine. Phosphoenolpyruvate + UDP-N-acetyl-alpha-D-glucosamine <=> UDP-N-acetyl-3-(1-carboxyvinyl)-D-glucosamine + Orthophosphate (R00660, EC 2.5.1.7). Catalysed by UDP-N-acetylglucosamine 1-carboxyvinyltransferase: NMS_2454.
- UDP-N-acetyl-3-(1-carboxyvinyl)-D-glucosamine => UDP-N-acetylmuramate. UDP-N-acetylmuramate + NAD+ <=> UDP-N-acetyl-3-(1-carboxyvinyl)-D-glucosamine + NADH + H+ (R03191, EC 1.3.1.98). Catalysed by UDP-N-acetylmuramate dehydrogenase: NMS_0271.
- UDP-N-acetylmuramate => UDP-N-acetylmuramoyl-L-alanine. ATP + UDP-N-acetylmuramate + L-Alanine <=> ADP + Orthophosphate + UDP-N-acetylmuramoyl-L-alanine (R03193, EC 6.3.2.8). Catalysed by UDP-N-acetylmuramate--alanine ligase: NMS_0315.
- UDP-N-acetylmuramoyl-L-alanine => UDP-N-acetylmuramoyl-L-alanyl-D-glutamate. ATP + UDP-N-acetylmuramoyl-L-alanine + D-Glutamate <=> ADP + Orthophosphate + UDP-N-acetylmuramoyl-L-alanyl-D-glutamate (R02783, EC 6.3.2.9). Catalysed by UDP-N-acetylmuramoylalanine--D-glutamate ligase: NMS_0318.
- UDP-N-acetylmuramoyl-L-alanyl-gamma-D-glutamyl-L-lysine + D-Alanyl-D-alanine => UDPMurNAc(oyl-L-Ala-D-gamma-Glu-L-Lys-D-Ala-D-Ala). ATP + UDP-N-acetylmuramoyl-L-alanyl-gamma-D-glutamyl-L-lysine + D-Alanyl-D-alanine <=> ADP + Orthophosphate + UDPMurNAc(oyl-L-Ala-D-gamma-Glu-L-Lys-D-Ala-D-Ala) (R04573, EC 6.3.2.10). Catalysed by UDP-N-acetylmuramoyl-tripeptide--D-alanyl-D-alanine ligase: NMS_1445.
- UDPMurNAc(oyl-L-Ala-D-gamma-Glu-L-Lys-D-Ala-D-Ala) + di-trans,poly-cis-Undecaprenyl phosphate => MurAc(oyl-L-Ala-D-gamma-Glu-L-Lys-D-Ala-D-Ala)-diphospho-undecaprenol. UDPMurNAc(oyl-L-Ala-D-gamma-Glu-L-Lys-D-Ala-D-Ala) + di-trans,poly-cis-Undecaprenyl phosphate <=> UMP + MurAc(oyl-L-Ala-D-gamma-Glu-L-Lys-D-Ala-D-Ala)-diphospho-undecaprenol (R05629, EC 2.7.8.13). Catalysed by phospho-N-acetylmuramoyl-pentapeptide-transferase: NMS_0319.
- MurAc(oyl-L-Ala-D-gamma-Glu-L-Lys-D-Ala-D-Ala)-diphospho-undecaprenol => Undecaprenyl-diphospho-N-acetylmuramoyl-(N-acetylglucosamine)-L-alanyl-gamma-D-glutamyl-L-lysyl-D-alanyl-D-alanine. MurAc(oyl-L-Ala-D-gamma-Glu-L-Lys-D-Ala-D-Ala)-diphospho-undecaprenol + UDP-N-acetyl-alpha-D-glucosamine <=> Undecaprenyl-diphospho-N-acetylmuramoyl-(N-acetylglucosamine)-L-alanyl-gamma-D-glutamyl-L-lysyl-D-alanyl-D-alanine + UDP (R05662, EC 2.4.1.227). Catalysed by UDP-N-acetylglucosamine--N-acetylmuramyl-(pentapeptide) pyrophosphoryl-undecaprenol N-acetylglucosamine transferase: NMS_0316.
- UDP-N-acetylmuramoyl-L-alanyl-D-glutamate => UDP-N-acetylmuramoyl-L-alanyl-gamma-D-glutamyl-meso-2,6-diaminopimelate. ATP + UDP-N-acetylmuramoyl-L-alanyl-D-glutamate + meso-2,6-Diaminoheptanedioate <=> ADP + Orthophosphate + UDP-N-acetylmuramoyl-L-alanyl-gamma-D-glutamyl-meso-2,6-diaminopimelate (R02788, EC 6.3.2.13). Catalysed by UDP-N-acetylmuramoyl-L-alanyl-D-glutamate--2,6-diaminopimelate ligase: NMS_0320.
- UDP-N-acetylmuramoyl-L-alanyl-gamma-D-glutamyl-meso-2,6-diaminopimelate + D-Alanyl-D-alanine => UDP-N-acetylmuramoyl-L-alanyl-D-glutamyl-6-carboxy-L-lysyl-D-alanyl-D-alanine. ATP + UDP-N-acetylmuramoyl-L-alanyl-gamma-D-glutamyl-meso-2,6-diaminopimelate + D-Alanyl-D-alanine <=> ADP + Orthophosphate + UDP-N-acetylmuramoyl-L-alanyl-D-glutamyl-6-carboxy-L-lysyl-D-alanyl-D-alanine (R04617, EC 6.3.2.10). Catalysed by UDP-N-acetylmuramoyl-tripeptide--D-alanyl-D-alanine ligase: NMS_1445.
- UDP-N-acetylmuramoyl-L-alanyl-D-glutamyl-6-carboxy-L-lysyl-D-alanyl-D-alanine + di-trans,poly-cis-Undecaprenyl phosphate => Undecaprenyl-diphospho-N-acetylmuramoyl-L-alanyl-D-glutamyl-meso-2,6-diaminopimeloyl-D-alanyl-D-alanine. UDP-N-acetylmuramoyl-L-alanyl-D-glutamyl-6-carboxy-L-lysyl-D-alanyl-D-alanine + di-trans,poly-cis-Undecaprenyl phosphate <=> UMP + Undecaprenyl-diphospho-N-acetylmuramoyl-L-alanyl-D-glutamyl-meso-2,6-diaminopimeloyl-D-alanyl-D-alanine (R05630, EC 2.7.8.13). Catalysed by phospho-N-acetylmuramoyl-pentapeptide-transferase: NMS_0319.
- Undecaprenyl-diphospho-N-acetylmuramoyl-L-alanyl-D-glutamyl-meso-2,6-diaminopimeloyl-D-alanyl-D-alanine => Undecaprenyl-diphospho-N-acetylmuramoyl-(N-acetylglucosamine)-L-alanyl-D-glutamyl-meso-2,6-diaminopimeloyl-D-alanyl-D-alanine. Undecaprenyl-diphospho-N-acetylmuramoyl-L-alanyl-D-glutamyl-meso-2,6-diaminopimeloyl-D-alanyl-D-alanine + UDP-N-acetyl-alpha-D-glucosamine <=> Undecaprenyl-diphospho-N-acetylmuramoyl-(N-acetylglucosamine)-L-alanyl-D-glutamyl-meso-2,6-diaminopimeloyl-D-alanyl-D-alanine + UDP (R05032, EC 2.4.1.227). Catalysed by UDP-N-acetylglucosamine--N-acetylmuramyl-(pentapeptide) pyrophosphoryl-undecaprenol N-acetylglucosamine transferase: NMS_0316.
- UDP-N-acetyl-3-(1-carboxyvinyl)-D-glucosamine => UDP-N-acetylmuramate. UDP-N-acetylmuramate + NADP+ <=> UDP-N-acetyl-3-(1-carboxyvinyl)-D-glucosamine + NADPH + H+ (R03192, EC 1.3.1.98). Catalysed by UDP-N-acetylmuramate dehydrogenase: NMS_0271.
- D-Alanine <=> D-Alanyl-D-alanine. ATP + 2 D-Alanine <=> ADP + Orthophosphate + D-Alanyl-D-alanine (R01150, EC 6.3.2.4). Catalysed by D-alanine-D-alanine ligase: NMS_0254.
- trans,trans-Farnesyl diphosphate => di-trans,poly-cis-Undecaprenyl diphosphate. trans,trans-Farnesyl diphosphate + 8 Isopentenyl diphosphate <=> di-trans,poly-cis-Undecaprenyl diphosphate + 8 Diphosphate (R06447, EC 2.5.1.31). Catalysed by undecaprenyl diphosphate synthase: NMS_1038.
- di-trans,poly-cis-Undecaprenyl diphosphate => di-trans,poly-cis-Undecaprenyl phosphate. di-trans,poly-cis-Undecaprenyl diphosphate + H2O <=> di-trans,poly-cis-Undecaprenyl phosphate + Orthophosphate (R05627, EC 3.6.1.27). Catalysed by undecaprenyl-diphosphatase: NMS_0670; undecaprenyl-diphosphatase: NMS_1182, NMS_1756.

Other genes on the map:
- NMS_0321: cell division protein FtsI (penicillin-binding protein 3) [K03587; EC 3.4.16.4]
- NMS_0317: peptidoglycan glycosyltransferase [K03588; EC 2.4.99.28]
- NMS_1421: penicillin-binding protein 2 [K05515; EC 3.4.16.4]
- NMS_1422: peptidoglycan glycosyltransferase [K05837; EC 2.4.99.28]
